backdoor pathway of androgen biosynthesis

Organism: Homo sapiens
Source: HumanCyc (gene list; steps from MetaCyc)
The source copy stores no step order; order and directions below are inferred from shared metabolites.

Steps:
1. H+ + NADPH + oxygen + pregnenolone => 17-α-hydroxypregnenolone + H2O + NADP+ (EC 1.14.99.9; RXN66-340)
   enzyme: pregnenolone 17-α-hydroxylase, encoded by CYP17A1; located in membrane; evidence: experimental, PMID 17386955. Note: CYP17A1 localizes to the endoplasmic reticulum membrane and catalyzes multiple reactions critical for biosynthesis of adrenal and gonadal steroid hormones. These include the 17α-hydroxylation of C21 steroids and the cleavage of the C17-20 bond to produce C19 steroids. In gonads it catalyzes the conversion of both pregnenolone into dehydroepiandrosterone and progesterone into androstenedione in two distinct enzymatic steps. CYP17A1 encodes a member of the cytochrome P450 superfamily of heme containing membrane associated enzymes. These proteins function as monooxygenases utilizing NADPH for the reduction of molecular oxygen via a membrane bound microsomal electron transfer system. In these reactions, the electrons are transferred from NADPH to the two flavin molecules of cytochrome p450 oxidoreductase protein, from flavinadenine dinucleotide to flavin mononucleotide, to CYP17A1 and finally to activate the oxygen substrate. The lyase activity of cyp17A1 in the progesterone to androstendione enzymatic reaction is allosterically activated by the accessory protein cytochrome B5 [PMID 9452426]. This reaction is preferred in gonadal tissue and nearly absent in adrenal gland. The tissue specific difference in cyp17A1:B5 ratio ensures that the lyase reaction occurs predominantly in gonads, but not in adrenal gland where the intermediate product 17αhydroxyprogesterone is released and further modified to produce the C21 corticosteroids [PMID 9931027]. Mutations in this gene are associated with isolated steroid-17 alpha-hydroxylase deficiency, 17-alpha-hydroxylase/17,20-lyase deficiency, pseudohermaphroditism, and adrenal hyperplasia.
2. 17-α-hydroxypregnenolone + NAD+ <=> NADH + H+ + pregn-5-ene-3,20-dione-17-ol (EC 1.1.1.145; RXN66-350)
   enzyme: 17-hydroxypregnenolone dehydrogenase, encoded by HSD3B2; located in membrane, endoplasmic reticulum, mitochondrion
   enzyme: 17-hydroxypregnenolone dehydrogenase, encoded by HSD3B1; located in endoplasmic reticulum, membrane, mitochondrion
3. pregn-5-ene-3,20-dione-17-ol <=> 17-α-hydroxyprogesterone (EC 5.3.3.1; RXN66-351)
   enzyme: 17-hydroxyprogesterone isomerase, encoded by HSD3B1; located in endoplasmic reticulum, membrane, mitochondrion
   enzyme: 17-hydroxyprogesterone isomerase, encoded by HSD3B2; located in membrane, endoplasmic reticulum, mitochondrion
4. pregnenolone + NAD+ <=> pregn-5-ene-3,20-dione + NADH + H+ (EC 1.1.1.145; RXN66-353)
   enzyme: pregnenolone 3-dehydrogenase, encoded by HSD3B2; located in membrane, endoplasmic reticulum, mitochondrion
   enzyme: pregnenolone 3-dehydrogenase, encoded by HSD3B1; located in endoplasmic reticulum, membrane, mitochondrion
5. pregn-5-ene-3,20-dione <=> progesterone (EC 5.3.3.1; RXN66-354)
   enzyme: progesterone isomerase, encoded by HSD3B2; located in membrane, endoplasmic reticulum, mitochondrion
   enzyme: progesterone isomerase, encoded by HSD3B1; located in endoplasmic reticulum, membrane, mitochondrion
6. progesterone + dioxygen + a reduced [NADPH-hemoprotein reductase] => 17-α-hydroxyprogesterone + an oxidized [NADPH-hemoprotein reductase] + H2O (EC 1.14.14.19; RXN66-355)
   enzyme: progesterone 17-hydroxylase, encoded by CYP17A1; located in membrane, endoplasmic reticulum
7. 17-α-hydroxyprogesterone + NADPH + H+ => 5alpha-pregnan-17alpha-3,20-dione-17-ol + NADP+ (EC 1.3.1.22; RXN-21973)
   follows step 3
8. 5alpha-pregnan-17alpha-3,20-dione-17-ol + NAD(P)H + H+ => 17-hydroxybrexanolone + NAD(P)+ (EC 1.1.1.213; RXN-21979)
9. 17-hydroxybrexanolone + a reduced [NADPH-hemoprotein reductase] + dioxygen => androsterone + acetate + an oxidized [NADPH-hemoprotein reductase] + H2O + H+ (EC 1.14.14.32; RXN-21976)
10. androsterone + NADPH + H+ => 5-α-androstan-3α,17β-diol + NADP+ (EC 1.1.1.64; RXN-21978)
11. 5-α-androstan-3β,17β-diol + NADP+ <=> 17-β-hydroxy-5-α-androstan-3-one + NADPH + H+ (EC 1.1.1.210; 1.1.1.210-RXN)
   enzyme: 5-alpha-androstan-3beta,17beta-diol delta-isomerase, encoded by HSD3B1; located in endoplasmic reticulum, membrane, mitochondrion

Genes (7): CYP17A1, HSD3B2, HSD3B1, AKR1C3, HSD17B6, SRD5A1, SRD5A2

Identifier: PWY-8200
Synonyms: androgen biosynthesis backdoor pathway,5α-dihydrotestosterone biosynthesis alternative pathway; DHT biosynthesis alternative pathway
Pathway class: Hormone, Neurotransmitter, and Signaling Molecule Biosynthesis
Expected taxonomic range: Vertebrata
